EMBL GEMs Marinobacter segnicrescens CGMCC 1 6489: Glutamate metabolism
Organism: Marinobacter segnicrescens CGMCC 1 6489
5 reactions and 8 genes.
The model file names no subsystems; reactions are grouped by the subsystem or pathway that their identifiers have in BiGG, VMH, KEGG or MetaCyc, so a group may be only a fragment of its pathway.

reaction | equation | compartment | EC | gene rule | PMID
Glutamine synthetase | ATP + L-Glutamate + Ammonium => ADP + L-Glutamine + H+ + Phosphate | cytosol | 6.3.1.2 | WP_091850931.1 or WP_091850981.1 or WP_091851141.1 | -
Glutaminase | L-Glutamine + H2O => L-Glutamate + Ammonium | cytosol | 6.3.5.5 | WP_091853258.1 | -
Glutamate dehydrogenase  NAD | L-Glutamate + H2O + NAD+ => 2-Oxoglutarate + H+ + NADH + Ammonium | cytosol | 1.4.1.4 | WP_091848554.1 | -
Glutamate dehydrogenase (NADP) | L-Glutamate + H2O + NADP+ <=> 2-Oxoglutarate + H+ + NADPH + Ammonium | cytosol | 1.4.1.4 | WP_091852970.1 | -
Glutamate synthase (NADPH) | 2-Oxoglutarate + L-Glutamine + H+ + NADPH => 2 L-Glutamate + NADP+ | cytosol | 1.4.1.13 | WP_091851321.1 and WP_091851324.1 | -

Genes: WP_091850931.1, WP_091850981.1, WP_091851141.1, WP_091848554.1, WP_091852970.1, WP_091853258.1, WP_091851321.1, WP_091851324.1